# Aminobenzoate degradation - Serratia rhizosphaerae
KEGG pathway srhz00627
Organism: Serratia rhizosphaerae (Prokaryotes > Bacteria > Enterobacteria > Serratia)
Genes are placed on KEGG's reference pathway by orthology. The organism may not use every step.
Class: Metabolism > Xenobiotics biodegradation and metabolism

[Reactions]
* Benzoyl phosphate => Benzoate. Benzoyl phosphate + H2O <=> Benzoate + Orthophosphate (R01421, EC 3.6.1.7). Catalysed by acylphosphatase: FO014_01750.
* Phenol => 4-Hydroxybenzoate. 4-Hydroxybenzoate <=> Phenol + CO2 (R01238, EC 4.1.1.61). Catalysed by flavin prenyltransferase: FO014_17725.
* Crotonoyl-CoA => (S)-3-Hydroxybutanoyl-CoA. (S)-3-Hydroxybutanoyl-CoA <=> Crotonoyl-CoA + H2O (R03026, EC 4.2.1.17). Catalysed by enoyl-CoA hydratase: FO014_18895.
* Gallate => 1,2,3-Trihydroxybenzene. Gallate <=> 1,2,3-Trihydroxybenzene + CO2 (R03247, EC 4.1.1.59). Catalysed by gallate decarboxylase subunit C: FO014_17420.
* Gallate => (1E)-4-Oxobut-1-ene-1,2,4-tricarboxylate. Gallate + Oxygen <=> (1E)-4-Oxobut-1-ene-1,2,4-tricarboxylate (R09565, EC 1.13.11.57). Catalysed by gallate dioxygenase: FO014_00005.
